Hexose metabolism in Rotaria magnacalcarata

Class: Carbohydrate metabolism. Proteins placed by automatic annotation (unreviewed entries).

Member: aldose 1-epimerase (EC 5.1.3.3). Genes: OVN521_LOCUS24264 (A0A816SQR5)
  alpha-D-glucose = beta-D-glucose [RHEA:10264]
  alpha-D-galactose = beta-D-galactose [RHEA:28675]
Member: hexokinase (EC 2.7.1.1); glucokinase (EC 2.7.1.2). Genes: OVN521_LOCUS10243 (A0A814XLN2), OVN521_LOCUS4745 (A0A819D0B6), OVN521_LOCUS6879 (A0A819EJ30), OVN521_LOCUS13646 (A0A819M897), OVN521_LOCUS18408 (A0A819RSR1), OVN521_LOCUS28588 (A0A820E7Z0), OVN521_LOCUS46921 (A0A821FU06), OVN521_LOCUS46931 (A0A821FU65)
  D-glucose + ATP = D-glucose 6-phosphate + ADP + H(+) [RHEA:17825]
  a D-hexose + ATP = a D-hexose 6-phosphate + ADP + H(+) [RHEA:22740]
  D-fructose + ATP = D-fructose 6-phosphate + ADP + H(+) [RHEA:16125]
Member: hexokinase (EC 2.7.1.1); glucokinase (EC 2.7.1.2). Genes: OVN521_LOCUS7309 (A0A816QVG0), OVN521_LOCUS7546 (A0A819HP03)
  D-glucose + ATP = D-glucose 6-phosphate + ADP + H(+) [RHEA:17825]
  a D-hexose + ATP = a D-hexose 6-phosphate + ADP + H(+) [RHEA:22740]
  D-fructose + ATP = D-fructose 6-phosphate + ADP + H(+) [RHEA:16125]
  D-mannose + ATP = D-mannose 6-phosphate + ADP + H(+) [RHEA:11028]
